Organism: Fragaria vesca
Source: MapMan bin assignment (PLAZA 5.0)

FCP families (30):
FvH4_6g22010, FvH4_7g02340, FvH4_4g22870, FvH4_6g18040, FvH4_5g13671, FvH4_1g01060, FvH4_6g18041, FvH4_7g16790, FvH4_5g28710, FvH4_2g10223, FvH4_6g17650, FvH4_1g28920, FvH4_6g46700, FvH4_3g36710, FvH4_3g04830, FvH4_7g08260, FvH4_3g07100, FvH4_7g24520, FvH4_7g16160, FvH4_7g02801, FvH4_2g05941, FvH4_3g06370, FvH4_7g07841, FvH4_5g08470, FvH4_4g23810,
FvH4_7g02631, FvH4_6g11400, FvH4_3g07110, FvH4_3g29430, FvH4_6g11640

Subgroup 2 (1):
FvH4_5g21740

MapMan bin: Protein modification > phosphorylation > protein aspartate phosphatase superfamily
Identifier: 18.4.26
Parent bin: Protein modification > phosphorylation
Child terms with annotated genes: Protein modification > phosphorylation > protein aspartate phosphatase superfamily > FCP phosphatase families (30); Protein modification > phosphorylation > protein aspartate phosphatase superfamily > phosphatase (EYA) (1)
